Galactose metabolism in Francisella salimarina
Subsystem of 2599927.4 (emmamglass/ProbioticsAndWomensHealth), a genome-scale metabolic model of Francisella salimarina. It holds 6 reactions and 8 genes.
The model file names no subsystems; reactions are grouped by the subsystem or pathway that their identifiers have in BiGG, VMH, KEGG or MetaCyc, so a group may be only a fragment of its pathway.
Identifiers like nfl:COO91_07566 are KEGG genes, often of other species, which seem to stand in for this genome's matching genes.

1. 4-epimerase, EC 5.1.3.2
   UDP-glucose <-> UDP-galactose  (cytosol)
   Genes: nfl:COO91_07566 or frc:KX01_1763 or frt:F7308_1112

2. UDPglucose:alpha-D-galactose-1-phosphate uridylyltransferase, EC 2.7.7.12
   UDP-glucose + D-Galactose 1-phosphate <-> UDP-galactose + Glucose-1-phosphate  (cytosol)
   Genes: fmi:F0R74_02660

3. ATP:D-galactose 1-phosphotransferase, EC 2.7.1.6
   Galactose + ATP <-> D-Galactose 1-phosphate + ADP + H+  (cytosol)
   Genes: frt:F7308_1491

4. Stachyose Fructohydrolase, EC 3.2.1.26
   Stachyose + H2O <-> Manninotriose + D-Fructose  (cytosol)
   Genes: fpt:BZ13_1257 or cale:FDN13_04235

5. Sucrose Alpha-Glucohydrolase, EC 3.2.1.10, 3.2.1.20, 3.2.1.26
   H2O + Sucrose <-> D-Fructose + ALPHA-D-GLUCOSE  (cytosol)
   Genes: fpt:BZ13_1257 or cale:FDN13_04235 or fmi:F0R74_03155

6. Raffinose Fructohydrolase, EC 3.2.1.26
   Melitose + H2O <-> Melibiose + D-Fructose  (cytosol)
   Genes: fpt:BZ13_1257 or cale:FDN13_04235